Nitrate reduction (assimilation) in Sphingobium subterraneum

Class: Nitrogen metabolism. Proteins placed by automatic annotation (unreviewed entries).

Other members. Genes: FHS92_000524 (A0A841IVZ3), FHS92_002332 (A0A841J173)
